One subsystem of EMBL GEMs Chitinimonas koreensis DSM 17726, a genome-scale metabolic model of Chitinimonas koreensis DSM 17726: 5 reactions and 8 genes.
The model file names no subsystems; reactions are grouped by the subsystem or pathway that their identifiers have in BiGG, VMH, KEGG or MetaCyc, so a group may be only a fragment of its pathway.

reaction | equation | compartment | EC | gene rule | PMID
Glutaminase | L-Glutamine + H2O → L-Glutamate + Ammonium | periplasm | 6.3.5.5 | WP_028446789.1 | -
Glutamine synthetase | ATP + L-Glutamate + Ammonium → ADP + L-Glutamine + H+ + Phosphate | cytosol | 6.3.1.2 | WP_028445341.1 or WP_028445691.1 or WP_034606589.1 | -
Glutamate synthase (NADPH) | 2-Oxoglutarate + L-Glutamine + H+ + NADPH → 2 L-Glutamate + NADP+ | cytosol | 1.4.1.13 | WP_028444849.1 and WP_028444850.1 | -
Glutamate Decarboxylase | L-Glutamate + H+ → 4-Aminobutanoate + CO2 | cytosol | 4.1.1.15 | WP_028445585.1 | -
Glutamate dehydrogenase  NAD | L-Glutamate + H2O + NAD+ → 2-Oxoglutarate + H+ + NADH + Ammonium | cytosol | 1.4.1.4 | WP_028447159.1 | -

Subsystem: Glutamate metabolism